Streptomycin biosynthesis in unclassified Clostridiales 4 (metagenomic species pangenome msp_0796)
Subsystem of Gut microbiome atlas model msp_0796, a genome-scale metabolic model of unclassified Clostridiales 4 (metagenomic species pangenome msp_0796). It holds 3 reactions.
The model file names no subsystems; reactions are grouped by the subsystem or pathway that their identifiers have in BiGG, VMH, KEGG or MetaCyc, so a group may be only a fragment of its pathway.

reaction | equation | compartment | EC | gene rule | PMID
rxn00216: ATP:D-glucose 6-phosphotransferase | ATP + D-Glucose -> ADP + D-glucose-6-phosphate | cytosol | 2.7.1.1, 2.7.1.2 | - | -
rxn00879: myo-Inositol:NAD+ 2-oxidoreductase | NADH + H+ + 2-Inosose -> NAD + L-Inositol | cytosol | 1.1.1.18 | - | -
rxn00883: 1D-myo-Inositol 3-phosphate phosphahydrolase | H2O + Inositol 3-phosphate -> Phosphate + H+ + L-Inositol | cytosol | 3.1.3.25 | - | -